Organism: Pseudoroseomonas cervicalis ATCC 49957. Proteins placed by automatic annotation (unreviewed entries).

Sub-pathway: 5-phospho-alpha-D-ribose 1-diphosphate from D-ribose 5-phosphate (route I)
Step 1 of 1: ribose-phosphate diphosphokinase (EC 2.7.6.1). Genes: prs (HMPREF0731_4062, D5RSK0)
  D-ribose 5-phosphate + ATP = 5-phospho-alpha-D-ribose 1-diphosphate + AMP + H(+) [RHEA:15609]

Sub-pathway: 5-phospho-alpha-D-ribose 1-diphosphate from D-ribose 5-phosphate (route II)
Step 3 of 3: ribose 1,5-bisphosphate phosphokinase (EC 2.7.4.23). Genes: phnN (HMPREF0731_3153, D5RPZ1)
  alpha-D-ribose 1,5-bisphosphate + ATP = 5-phospho-alpha-D-ribose 1-diphosphate + ADP [RHEA:20109]

Pathway: 5-phospho-alpha-D-ribose 1-diphosphate biosynthesis (metabolic intermediate biosynthesis) in Pseudoroseomonas cervicalis ATCC 49957.
